A KEGG organism pathway
Organism: Atlantibacter subterraneus (Prokaryotes > Bacteria > Enterobacteria > Atlantibacter)
Derived from the reference map by orthology, which does not show that the pathway is active here.

Reaction sequence 1 (genes listed for only part of it)
1) Tetrahydrofolate <=> 5,10-Methylenetetrahydrofolate. 5,10-Methylenetetrahydrofolate + Glycine + H2O <=> Tetrahydrofolate + L-Serine (R00945, EC 2.1.2.1). Catalysed by glycine hydroxymethyltransferase: NLZ15_16350.
2) 5,10-Methylenetetrahydrofolate <=> 5,10-Methenyltetrahydrofolate. 5,10-Methylenetetrahydrofolate + NADP+ <=> 5,10-Methenyltetrahydrofolate + NADPH (R01220, EC 1.5.1.5). Catalysed by methylenetetrahydrofolate dehydrogenase (NADP+) / methenyltetrahydrofolate cyclohydrolase: folD (NLZ15_05900).
3) 5,10-Methenyltetrahydrofolate <=> 10-Formyltetrahydrofolate. 5,10-Methenyltetrahydrofolate + H2O <=> 10-Formyltetrahydrofolate + H+ (R01655, EC 3.5.4.9). Catalysed by methylenetetrahydrofolate dehydrogenase (NADP+) / methenyltetrahydrofolate cyclohydrolase: folD.
4) 10-Formyltetrahydrofolate <=> Tetrahydrofolate. Reaction R00943. No gene is listed for this step.

Further reactions
- L-Methionine => S-Adenosyl-L-methionine. Orthophosphate + Diphosphate + S-Adenosyl-L-methionine <=> ATP + L-Methionine + H2O (R00177, EC 2.5.1.6). Catalysed by S-adenosylmethionine synthetase: metK (NLZ15_03560), grpR (NLZ15_18870).
- 5-Methyltetrahydrofolate <=> Tetrahydrofolate. 5-Methyltetrahydrofolate + L-Homocysteine <=> Tetrahydrofolate + L-Methionine (R00946, EC 2.1.1.13). Catalysed by 5-methyltetrahydrofolate--homocysteine methyltransferase: metH (NLZ15_20770).
- Tetrahydrofolate <=> 5,10-Methylenetetrahydrofolate. [Protein]-S8-aminomethyldihydrolipoyllysine + Tetrahydrofolate <=> Dihydrolipoylprotein + 5,10-Methylenetetrahydrofolate + Ammonia (R04125, EC 2.1.2.10). Catalysed by glycine cleavage system T protein (aminomethyltransferase): gcvT (NLZ15_03700).
- 5,10-Methylenetetrahydrofolate <=> Dihydrofolate. dUMP + 5,10-Methylenetetrahydrofolate <=> Dihydrofolate + dTMP (R02101, EC 2.1.1.45). Catalysed by thymidylate synthase: thyA (NLZ15_04035).
- Dihydrofolate <=> Tetrahydrofolate. Tetrahydrofolate + NAD+ <=> Dihydrofolate + NADH + H+ (R00936, EC 1.5.1.3). Catalysed by dihydrofolate reductase: folA (NLZ15_03255); dihydromonapterin reductase / dihydrofolate reductase: folM (NLZ15_11645).
- Dihydrofolate <=> Tetrahydrofolate. Tetrahydrofolate + NADP+ <=> Dihydrofolate + NADPH + H+ (R00939, EC 1.5.1.3). Catalysed by dihydrofolate reductase: folA; dihydromonapterin reductase / dihydrofolate reductase: folM.
- 5,10-Methylenetetrahydrofolate => 5-Methyltetrahydrofolate. 5-Methyltetrahydrofolate + NAD+ <=> 5,10-Methylenetetrahydrofolate + NADH + H+ (R07168, EC 1.5.1.54). Catalysed by methylenetetrahydrofolate reductase (NADH): metF (NLZ15_21530).
- 5,10-Methenyltetrahydrofolate => Folinic acid. Folinic acid <=> 5,10-Methenyltetrahydrofolate + H2O (R02300, EC 2.1.2.10). Catalysed by glycine cleavage system T protein (aminomethyltransferase): gcvT.
- Folinic acid => 5,10-Methenyltetrahydrofolate. ATP + Folinic acid + H+ <=> ADP + Orthophosphate + 5,10-Methenyltetrahydrofolate (R02301, EC 6.3.3.2). Catalysed by 5-formyltetrahydrofolate cyclo-ligase: NLZ15_03665.
- 5,10-Methenyltetrahydrofolate => Tetrahydrofolate. 5'-Phosphoribosylglycinamide + 5,10-Methenyltetrahydrofolate + H2O <=> 5'-Phosphoribosyl-N-formylglycinamide + Tetrahydrofolate (R04326, EC 2.1.2.2). Catalysed by phosphoribosylglycinamide formyltransferase 1: purN (NLZ15_16165).
- 10-Formyltetrahydrofolate => Tetrahydrofolate. 10-Formyltetrahydrofolate + H2O <=> Formate + Tetrahydrofolate (R00944, EC 3.5.1.10). Catalysed by formyltetrahydrofolate deformylase: purU (NLZ15_09485).
- 10-Formyltetrahydrofolate <=> Tetrahydrofolate. 10-Formyltetrahydrofolate + 5'-Phosphoribosylglycinamide <=> Tetrahydrofolate + 5'-Phosphoribosyl-N-formylglycinamide (R04325, EC 2.1.2.2). Catalysed by phosphoribosylglycinamide formyltransferase 1: purN.
- 10-Formyltetrahydrofolate <=> Tetrahydrofolate. 10-Formyltetrahydrofolate + 1-(5'-Phosphoribosyl)-5-amino-4-imidazolecarboxamide <=> Tetrahydrofolate + 1-(5'-Phosphoribosyl)-5-formamido-4-imidazolecarboxamide (R04560, EC 2.1.2.3). Catalysed by phosphoribosylaminoimidazolecarboxamide formyltransferase / IMP cyclohydrolase: purH (NLZ15_20820).
- Folate => Tetrahydrofolate. Tetrahydrofolate + 2 NAD+ <=> Folate + 2 NADH + 2 H+ (R00937, EC 1.5.1.3). Catalysed by dihydrofolate reductase: folA.
- Folate => Tetrahydrofolate. Tetrahydrofolate + 2 NADP+ <=> Folate + 2 NADPH + 2 H+ (R00940, EC 1.5.1.3). Catalysed by dihydrofolate reductase: folA.
- Folate <=> Dihydrofolate. Dihydrofolate + NAD+ <=> Folate + NADH + H+ (R02235, EC 1.5.1.3). Catalysed by dihydrofolate reductase: folA.
- Folate <=> Dihydrofolate. Dihydrofolate + NADP+ <=> Folate + NADPH + H+ (R02236, EC 1.5.1.3). Catalysed by dihydrofolate reductase: folA.

Other genes on the map
- gcvP (NLZ15_03710): aminomethyl-transferring glycine dehydrogenase [K00281; EC 1.4.4.2]
- lpdA (NLZ15_18235): dihydrolipoyl dehydrogenase [K00382; EC 1.8.1.4]
- gcvH (NLZ15_03705): glycine cleavage system protein GcvH [K02437]

This pathway is One carbon pool by folate - Atlantibacter subterraneus.
KEGG pathway asub00670
Class: Metabolism > Metabolism of cofactors and vitamins

Modules complete in this genome
- Tetrahydrofolate biosynthesis, GTP => THF (M00126)
- Glycine cleavage system (M00621)
